MapMan bin: Vesicle trafficking > Golgi-ER retrograde trafficking > Coat protein I (COPI) coatomer machinery > coat protein complex > subunit alpha
Species: Lactuca sativa
Database: MapMan bin assignment (PLAZA 5.0)
Identifier: 22.2.1.1.1
Parent bin: Vesicle trafficking > Golgi-ER retrograde trafficking > Coat protein I (COPI) coatomer machinery > coat protein complex

Genes assigned to this bin (3):
- Lsat_1_v5_gn_1_16420
- Lsat_1_v5_gn_0_34441
- Lsat_1_v5_gn_4_116501
